# Photosynthesis > photophosphorylation > chlororespiration > NADH dehydrogenase-like (NDH) complex > assembly and maintenance > assembly factor (CRR9)

Organism: Aegilops tauschii
Source: MapMan bin assignment (PLAZA 5.0)

Genes assigned to this bin (1):
- AET2Gv21168400

Identifier: 1.1.8.1.6.10
Parent bin: Photosynthesis > photophosphorylation > chlororespiration > NADH dehydrogenase-like (NDH) complex > assembly and maintenance
